1-deoxy-D-xylulose 5-phosphate biosynthesis in Pseudomonas syringae

Class: Metabolic intermediate biosynthesis. Proteins placed by automatic annotation (unreviewed entries).

Sub-pathway: 1-deoxy-D-xylulose 5-phosphate from D-glyceraldehyde 3-phosphate and pyruvate
Step 1 of 1: 1-deoxy-D-xylulose-5-phosphate synthase (EC 2.2.1.7). Genes: dxs (IV01_04345, A0A085VPF5)
  D-glyceraldehyde 3-phosphate + pyruvate + H(+) = 1-deoxy-D-xylulose 5-phosphate + CO2 [RHEA:12605]
